A KEGG organism pathway
Organism: Lipotes vexillifer (Yangtze River dolphin) (Eukaryotes > Animals > Mammals > Artiodactyla)
Genes are placed on KEGG's reference pathway by orthology. The organism may not use every step.

Reaction sequence 1
Step 1: D-Glucose 1-phosphate => UDP-glucose. UTP + D-Glucose 1-phosphate <=> Diphosphate + UDP-glucose (R00289, EC 2.7.7.9). Catalysed by UTP--glucose-1-phosphate uridylyltransferase: UGP2 (103076210).
Step 2: UDP-glucose => UDP-glucuronate. UDP-glucose + H2O + 2 NAD+ <=> UDP-glucuronate + 2 NADH + 2 H+ (R00286, EC 1.1.1.22). Catalysed by UDPglucose 6-dehydrogenase: UGDH (103070599).
Step 3: UDP-glucuronate <=> beta-D-Glucuronoside. UDP-glucuronate + ROH <=> UDP + beta-D-Glucuronoside (R01383, EC 2.4.1.17). Catalysed by glucuronosyltransferase: UGT1A10 (103071045), 103071327, UGT1A1 (103078119), 103078627, UGT2B4 (103081112).
Step 4: beta-D-Glucuronoside => D-Glucuronate. H2O + beta-D-Glucuronoside <=> D-Glucuronate + Alcohol (R01478, EC 3.2.1.31). Catalysed by beta-glucuronidase: GUSB (103091194); klotho: KL (103075020).
Step 5: D-Glucuronate <=> L-Gulonate. L-Gulonate + NADP+ <=> D-Glucuronate + NADPH + H+ (R01481, EC 1.1.1.2). Catalysed by alcohol dehydrogenase (NADP+): AKR1A1 (103076421).
Step 6: L-Gulonate <=> L-Gulono-1,4-lactone. L-Gulono-1,4-lactone + H2O <=> L-Gulonate (R02933, EC 3.1.1.17). Catalysed by gluconolactonase: RGN (103086517).
Step 7: L-Gulono-1,4-lactone => Ascorbate. L-Gulono-1,4-lactone + Oxygen <=> L-xylo-Hexulonolactone + Hydrogen peroxide (R03184, EC 1.1.3.8). Catalysed by L-gulonolactone oxidase: 103082082. Then: Ascorbate <=> L-xylo-Hexulonolactone (R00647). Non-enzymatic. Alternatively: L-Gulono-1,4-lactone + Oxygen <=> Ascorbate + Hydrogen peroxide (R10053, EC 1.1.3.8). Catalysed by L-gulonolactone oxidase: 103082082.

Further reactions
myo-Inositol => D-Glucuronate. myo-Inositol + Oxygen <=> D-Glucuronate + H2O (R01184, EC 1.13.99.1). Catalysed by inositol oxygenase: MIOX (103076177).
L-Galactose => L-Galactono-1,4-lactone. L-Galactose + NAD+ <=> L-Galactono-1,4-lactone + NADH + H+ (R07675, EC 1.1.1.122). Catalysed by D-threo-aldose 1-dehydrogenase: HSD17B14 (103082521).
UDP-glucuronate => D-Glucuronate. UDP-glucuronate + H2O <=> UDP + D-Glucuronate (R08615, EC 2.4.1.17). Catalysed by glucuronosyltransferase: UGT1A10, 103071327, UGT1A1, 103078627, UGT2B4.
D-Glucuronolactone <=> D-Glucarate. D-Glucuronolactone + NAD+ + 2 H2O <=> D-Glucarate + NADH + H+ (R02957, EC 1.2.1.3). Catalysed by aldehyde dehydrogenase (NAD+): ALDH1B1 (103074413), ALDH2 (103075877), ALDH3A2 (103083613), ALDH16A1 (103091039); aldehyde dehydrogenase family 9 member A1: ALDH9A1 (103080404); aldehyde dehydrogenase family 7 member A1: ALDH7A1 (103087111).
2,5-Dioxopentanoate <=> 2-Oxoglutarate. 2,5-Dioxopentanoate + NADP+ + H2O <=> 2-Oxoglutarate + NADPH + H+ (R00264, EC 1.2.1.3). Catalysed by aldehyde dehydrogenase (NAD+): ALDH1B1, ALDH2, ALDH3A2, ALDH16A1.

The pathway described above: Ascorbate and aldarate metabolism - Lipotes vexillifer (Yangtze River dolphin)
KEGG pathway lve00053
Class: Metabolism > Carbohydrate metabolism

Modules complete in this genome
Ascorbate biosynthesis, animals, glucose-1P => ascorbate (M00129)
